Organism: Cyanidioschyzon merolae
Source: MapMan bin assignment (Mercator4 X4, Ensembl Plants 39)

Genes assigned to this bin (2):
- CYME_CMJ081C (indole-3-glycerol phosphate synthase)
- CYME_CMT240C (indole-3-glycerol phosphate synthase)

MapMan bin: Amino acid metabolism > biosynthesis > shikimate family > tryptophan > indole-3-glycerol phosphate synthase
Identifier: 4.1.5.3.4
Parent bin: Amino acid metabolism > biosynthesis > shikimate family > tryptophan
